D-alanine biosynthesis in Pseudodesulfovibrio piezophilus C1TLV30

Class: Amino-acid biosynthesis. Proteins placed by automatic annotation (unreviewed entries).

Sub-pathway: D-alanine from L-alanine
Step 1 of 1: alanine racemase (EC 5.1.1.1). Genes: alr (BN4_11646, M1WK29)
  L-alanine = D-alanine [RHEA:20249]
